DNA replication in Brevibacterium picturae

Class: Genetic information processing. Proteins placed by automatic annotation (unreviewed entries).

Member: ribonucleoside-diphosphate reductase (EC 1.17.4.1). Genes: SAMN04489751_3100 (A0A1H1VRZ4), SAMN04489751_3099 (A0A1H1VSE8)
  a 2'-deoxyribonucleoside 5'-diphosphate + [thioredoxin]-disulfide + H2O = a ribonucleoside 5'-diphosphate + [thioredoxin]-dithiol [RHEA:23252]
